A KEGG organism pathway
Organism: Neomonachus schauinslandi (Hawaiian monk seal) (Eukaryotes > Animals > Mammals > Carnivora)
Derived from the reference map by orthology, which does not show that the pathway is active here.

Interactions and regulation (reference wiring, genes placed by orthology):
  Key: -> activation, -| inhibition, => induced expression, =| repressed expression, --- binding, -+- dissociation, ..> indirect effect, -/- lost interaction, ... state change.
  the complex of C1S + C1QA/C1QB/C1QC + C1R -> the complex of 110586908 [C4] + C2
  the complex of 110586908 [C4] + C2 -> C3
  CD80/CD86 -> CD28
  110575557 [MHC2] group (110575557 [MHC2], 110575559 [MHC2], 110575560 [MHC2], 110575567 [MHC2], 110575569 [MHC2], 110575634 [MHC2], 110575636 [MHC2], 110575638 [MHC2], 110586717 [MHC2], 110586769 [MHC2], 123325484 [MHC2]) -> 123325714 [TRAV]
  CD40LG -> CD40

Genes:
  110585495: cathepsin G [K01319; EC 3.4.21.20]
  110594100: LOW QUALITY PROTEIN: neutrophil elastase-like [K01327; EC 3.4.21.37]
  C1R (110579815): complement component 1, r subcomponent [K01330; EC 3.4.21.41]
  C1S (110581007): complement component 1, s subcomponent [K01331; EC 3.4.21.42]
  C2 (110586911): complement C2 isoform X1 [K01332; EC 3.4.21.43]
  TNF (110586713): tumor necrosis factor [K03156]
  CD40 (110579528): tumor necrosis factor receptor superfamily member 5 isoform X1 [K03160]
  CD40LG (110575677): CD40 ligand [K03161]
  C1QA (110574743): complement C1q subcomponent subunit A [K03986]
  C1QB (123324554): complement C1q subcomponent subunit B [K03987]
  C1QC (110575379): complement C1q subcomponent subunit C [K03988]
  110586908: complement C4-A-like isoform X1 [K03989]
  C3 (110593993): complement C3 [K03990]
  C5 (110581340): complement C5 [K03994]
  C6 (110586301): complement component 6 [K03995]
  C7 (110586291): complement component 7 [K03996]
  C8A (110575077): complement component 8 subunit alpha [K03997]
  C8B (110575078): complement component 8 subunit beta [K03998]
  C8G (110581226): complement component 8 subunit gamma [K03999]
  C9 (110586191): complement component 9 [K04000]
  IFNG (110570569): interferon gamma [K04687]
  GRIN2A (110587916): glutamate receptor ionotropic, NMDA 2A [K05209]
  GRIN2B (110580897): glutamate receptor ionotropic, NMDA 2B [K05210]
  CD80 (110582658): T-lymphocyte activation antigen CD80 [K05412]
  CD86 (110582431): T-lymphocyte activation antigen CD86 [K05413]
  IL10 (110573884): interleukin-10 [K05443]
  ACTN1 (110571716): alpha-actinin-1 [K05699]
  ACTN4 (110590342): alpha-actinin-4 isoform X2 [K05699]
  110588140: low affinity immunoglobulin gamma Fc region receptor III isoform X1 [K06463]
  CD28 (110592187): T-cell-specific surface glycoprotein CD28 [K06470]
  FCGR1A (110578553): high affinity immunoglobulin gamma Fc receptor I isoform X1 [K06498]
  110575557: HLA class II histocompatibility antigen, DQ alpha 2 chain [K06752]
  110575559: HLA class II histocompatibility antigen, DQ beta 1 chain isoform X1 [K06752]
  110575560: HLA class II histocompatibility antigen, DO beta chain [K06752]
  110575567: HLA class II histocompatibility antigen, DM beta chain [K06752]
  110575569: HLA class II histocompatibility antigen, DM alpha chain [K06752]
  110575634: HLA class II histocompatibility antigen, DO alpha chain [K06752]
  110575636: HLA class II histocompatibility antigen, DP alpha 1 chain [K06752]
  110575638: LOW QUALITY PROTEIN: HLA class II histocompatibility antigen, DP beta 1 chain [K06752]
  110586717: DLA class II histocompatibility antigen, DR-1 beta chain [K06752]
  110586769: HLA class II histocompatibility antigen, DR alpha chain [K06752]
  123325484: LOW QUALITY PROTEIN: DLA class II histocompatibility antigen, DR-1 beta chain-like [K06752]
  TRIM21 (110593380): tripartite motif-containing protein 21 [K10651; EC 2.3.2.27]
  123325714: T cell receptor alpha chain V region [K10784]
  SNRPB (110579386): small nuclear ribonucleoprotein-associated proteins B and B' isoform X2 [K11086]
  SNRPD1 (110577014): small nuclear ribonucleoprotein Sm D1 isoform X1 [K11087]
  SNRPD3 (110578333): small nuclear ribonucleoprotein Sm D3 [K11088]
  RO60 (110577342): 60 kDa SS-A/Ro ribonucleoprotein [K11089]
  SSB (110592358): lupus La protein [K11090]
  110572105: histone H2A.Z [K11251]
  110577892: histone H2A type 1-E isoform X1 [K11251]
  110580854: histone H2A.J [K11251]
  110584164: histone H2A-Bbd type 2\/3-like [K11251]
  110586373: histone H2AX [K11251]
  110586609: histone H2A type 1-B [K11251]
  110586859: histone H2A type 1-J isoform X1 [K11251]
  110586874: histone H2A type 1-E [K11251]
  110589322: core histone macro-H2A.2 [K11251]
  110591142: core histone macro-H2A.1 isoform X1 [K11251]
  110592591: histone H2A.V isoform X1 [K11251]
  123323406: histone H2A-Bbd type 2\/3-like [K11251]
  123323407: histone H2A-Bbd type 2\/3 [K11251]
  123323827: histone H2A type 2-C-like [K11251]
  123323855: histone H2A-Bbd type 1-like [K11251]
  123324562: histone H2A type 2-B [K11251]
  123324563: histone H2A type 2-C [K11251]
  123325492: histone H2A type 1-E isoform X1 [K11251]
  123325517: histone H2A type 1-E [K11251]
  123325526: histone H2A type 1-E [K11251]
  123325527: histone H2A type 1-H-like [K11251]
  123325528: histone H2A type 1-H [K11251]
  110570026: late histone H2B.L4-like [K11252]
  110578172: late histone H2B.L4-like [K11252]
  110578552: histone H2B type 2-F [K11252]
  110582778: histone H2B type 2-E1 [K11252]
  110583620: histone H2B type 1-A [K11252]
  110583630: histone H2B type 1-A-like [K11252]
  110586611: histone H2B type 1-B [K11252]
  110586648: histone H2B type 1-K [K11252]
  110586875: histone H2B type 1-K [K11252]
  110589700: histone H2B subacrosomal variant-like [K11252]
  123323183: histone H2B type 1-C/E/F/G/I [K11252]
  123323756: probable histone H2B 4 [K11252]
  123323826: histone H2B type 2-E [K11252]
  123324586: histone H2B type 2-E [K11252]
  123325493: histone H2B type 1-C/E/F/G/I-like [K11252]
  123325518: histone H2B type 1-C/E/F/G/I [K11252]
  123325519: histone H2B type 1-C/E/F/G/I [K11252]
  110571397: histone H3.3A isoform X1 [K11253]
  110578551: histone H3 [K11253]
  H3-4 (110580256): histone H3.1 [K11253]
  110581843: histone H3.3A [K11253]
  110585342: histone H3.3A-like [K11253]
  110586608: histone H3.1 [K11253]
  110588638: histone H3.3C-like [K11253]
  123325487: histone H3.3-like [K11253]
  123325490: uncharacterized protein LOC123325490 [K11253]
  123325491: histone H3.1 [K11253]
  123325513: LOW QUALITY PROTEIN: uncharacterized protein LOC123325513 [K11253]
  123325515: histone H3.1 [K11253]
  123325516: histone H3.1 [K11253]
  110578550: histone H4 [K11254]
  110580915: histone H4 [K11254]
  110586612: histone H4 [K11254]
  110586616: histone H4 [K11254]
  123323918: histone H4 [K11254]
  123323931: histone H4 [K11254]
  123325520: histone H4 [K11254]
  123325521: histone H4 [K11254]

The pathway described above: Systemic lupus erythematosus - Neomonachus schauinslandi (Hawaiian monk seal)
KEGG pathway nsu05322
Class: Human Diseases > Immune disease
